Organism: Sulfitobacter delicatus. Proteins placed by automatic annotation (unreviewed entries).

Sub-pathway: sirohydrochlorin from precorrin-2
Step 1 of 1: precorrin-2 dehydrogenase (EC 1.3.1.76). Genes: SAMN04489759_10286 (A0A1G7KQF7)
  precorrin-2 + NAD(+) = sirohydrochlorin + NADH + 2 H(+) [RHEA:15613]

Pathway: siroheme biosynthesis (porphyrin-containing compound metabolism) in Sulfitobacter delicatus.
